One subsystem of Xam_BiGG_full_media (davidoctaviobotero/Xpm_metabolic_model), a genome-scale metabolic model of Xanthomonas phaseoli pv. manihotis str. CIO151: 3 reactions and 7 genes.
The model file names no subsystems; reactions are grouped by the subsystem or pathway that their identifiers have in BiGG, VMH, KEGG or MetaCyc, so a group may be only a fragment of its pathway.

reaction | equation | compartment | EC | gene rule | PMID
2-Acetolactate pyruvate-lyase (carboxylating), chloroplast | Thiamine diphosphate + (S)-2-Acetolactate <-> Pyruvate + 2-(alpha-Hydroxyethyl)thiamine diphosphate | cytosol | 2.2.1.6 | (unknown gene and 1185660.4.peg.3281) or 1185660.4.peg.3282 | -
3-HYDROXYBUTYRATE-DEHYDROGENASE-RXN | Acetoacetate + NADH + H+ <-> (R)-3-Hydroxybutanoate + NAD+ | cytosol | 1.1.1.30 | 1185660.4.peg.2357 | -
HCO3 equilibration reaction | H2O + CO2 <-> Bicarbonate + H+ | cytosol | 4.2.1.1 | 1185660.4.peg.1437 or 1185660.4.peg.1327 or 1185660.4.peg.4248 or 1185660.4.peg.1462 | -

Genes: 1185660.4.peg.3281, 1185660.4.peg.3282, 1185660.4.peg.2357, 1185660.4.peg.1437, 1185660.4.peg.1327, 1185660.4.peg.4248, 1185660.4.peg.1462

Subsystem: Butanoate metabolism